Protoheme biosynthesis in Halopseudomonas phragmitis

Class: Porphyrin-containing compound metabolism. Proteins placed by automatic annotation (unreviewed entries).

Sub-pathway: protoheme from protoporphyrin-IX
Step 1 of 1: protoporphyrin ferrochelatase (EC 4.98.1.1); coproporphyrin ferrochelatase (EC 4.99.1.9). Genes: hemH (BVH74_01550, A0A1V0B0W9)
  heme b + 2 H(+) = protoporphyrin IX + Fe(2+) [RHEA:22584]
  Fe-coproporphyrin III + 2 H(+) = coproporphyrin III + Fe(2+) [RHEA:49572]

Not placed at a step:
Other members. Genes: BVH74_06355 (A0A1V0B384)
